Urea cycle in Luteimonas granuli

Class: Nitrogen metabolism. Proteins placed by automatic annotation (unreviewed entries).

Sub-pathway: L-ornithine and urea from L-arginine
Step 1 of 1: arginase (EC 3.5.3.1). Genes: rocF (FPZ22_08980, A0A518N539)
  L-arginine + H2O = urea + L-ornithine [RHEA:20569]
